EMBL GEMs Thalassobius aestuarii DSM 15283: Aromatic Compound degradation
Organism: Thalassobius aestuarii DSM 15283
6 reactions and 5 genes.
The model file names no subsystems; reactions are grouped by the subsystem or pathway that their identifiers have in BiGG, VMH, KEGG or MetaCyc, so a group may be only a fragment of its pathway.

1. Benzoylsuccinyl-CoA thiolase (BSCT)
   Coenzyme A + 4 H+ + O-Succinylbenzoyl-CoA <-> Succinyl-CoA + Benzoyl-CoA  (cytosol)

2. Benzaldehyde dehydrogenase (BZDH), EC 1.2.1.29
   H2O + Nicotinamide adenine dinucleotide + Benzaldehyde -> 2 H+ + Nicotinamide adenine dinucleotide - reduced + Benzoate  (cytosol)
   Genes: WP_093094677.1

3. Benzoate CoA ligase (BCOALIG), EC 6.2.1.25
   ATP + Coenzyme A + 4 H+ + Benzoate -> AMP + Diphosphate + Benzoyl-CoA  (cytosol)
   Genes: WP_093091640.1

4. VNDH 2 (VNDH_2), EC 1.2.1.64
   H2O + Nicotinamide adenine dinucleotide + 4-Hydroxybenzaldehyde -> 4-Hydroxybenzoate + 2 H+ + Nicotinamide adenine dinucleotide - reduced  (cytosol)
   Genes: WP_093094677.1

5. 4-hydroxybenzoate--coenzyme A ligase (BCOALIG2), EC 6.2.1.27
   4-Hydroxybenzoate + ATP + Coenzyme A -> AMP + Diphosphate + 4 hydroxybenoyl CoA  (cytosol)
   Genes: WP_093091640.1

6. 4-hydroxybenzoylCoA reducatse (4HBZR)
   6 H+ + 4 hydroxybenoyl CoA + Ferredoxin (reduced form 4:2) -> H2O + Benzoyl-CoA + Ferredoxin (oxidized form 4:2)  (cytosol)
   Genes: WP_093090930.1 and WP_093090933.1 and WP_093090935.1